One subsystem of AGORA2 Helicobacter canadensis MIT 98 5491, a genome-scale metabolic model of Helicobacter canadensis MIT 98 5491, version 2.01: 23 reactions and 13 genes.
Reactions are grouped by the subsystem they have in other AGORA2 strains.

1. dihydroxy-acid dehydratase (2,3-dihydroxy-3-methylbutanoate), EC 4.2.1.9
   (R)-2,3-Dihydroxy-3-methylbutanoate -> 3-methyl-2-oxobutanoate + H2O  (cytoplasm)
   Genes: 537970.9.265.peg

2. 3-methyl-2-oxobutanoate synthase, EC 2.3.3.13, 4.1.3.12
   3-Carboxy-3-hydroxy-4-methylpentanoate + CoA + H+ <-> 3-methyl-2-oxobutanoate + Acetyl-CoA + H2O  (cytoplasm)
   Genes: 537970.9.92.peg

3. Valine Transaminase, EC 2.6.1.42, 2.6.1.6
   2-Oxoglutarate + L-valine <-> 3-methyl-2-oxobutanoate + L-glutamate  (cytoplasm)
   Genes: 537970.9.1362_18.peg

4. Isoleucine Transaminase, EC 2.6.1.42
   2-Oxoglutarate + L-isoleucine <-> 3-methyl-2-oxopentanoate + L-glutamate  (cytoplasm)
   Genes: 537970.9.1362_18.peg

5. 2-oxoisovalerate dehydrogenase (acylating; 3-methyl-2-oxopentanoate), EC 1.2.1.25
   3-methyl-2-oxopentanoate + CoA + NAD+ -> 2-methylbutanoyl-CoA(4-) + CO2 + NADH  (cytoplasm)

6. (S)-2-methylbutanoyl-CoA:oxygen 2,3-oxidoreductase, EC 1.3.8.1
   2 2-methylbutanoyl-CoA(4-) + O2 -> 2 2-methylcrotonoyl-CoA(4-) + 2 H2O  (cytoplasm)
   Genes: 537970.15.peg.503

7. Leucine Transaminase, EC 2.6.1.42, 2.6.1.6, 2.6.1.67
   2-Oxoglutarate + L-leucine <-> 4-methyl-2-oxopentanoate + L-glutamate  (cytoplasm)
   Genes: 537970.9.1362_18.peg

8. 2-oxoisovalerate dehydrogenase (acylating; 4-methyl-2-oxopentaoate), EC 1.2.1.25
   4-methyl-2-oxopentanoate + CoA + NAD+ <-> CO2 + Isovaleryl-CoA + NADH  (cytoplasm)

9. (2R,3S)-3-methylmalate:NAD+ oxidoreductase
   D-erythro-3-Methylmalate + NAD+ -> 2-Oxobutanoate + CO2 + NADH  (cytoplasm)
   Genes: 537970.9.82.peg

10. (S)-2-Aceto-2-hydroxybutanoate pyruvate-lyase (carboxylating), EC 2.2.1.6
   2-Oxobutanoate + Hydroxy ethyl Thiamin diphosphate <-> (S)-2-Aceto-2-hydroxybutanoate + Thiamine diphosphate  (cytoplasm)
   Genes: 537970.9.188_7.peg or 537970.9.189_6.peg

11. (S)-2-Aceto-2-hydroxybutanoate isomerase, EC 1.1.1.86, 5.4.99.3
   (S)-2-Aceto-2-hydroxybutanoate <-> (R)-3-Hydroxy-3-methyl-2-oxopentanoate  (cytoplasm)
   Genes: 537970.15.peg.315

12. (R)-2,3-Dihydroxy-3-methylpentanoate:NADP+ oxidoreductase, EC 1.1.1.86
   (R)-2,3-Dihydroxy-3-methylpentanoate + NADP+ <-> (R)-3-Hydroxy-3-methyl-2-oxopentanoate + H+ + NADPH  (cytoplasm)
   Genes: 537970.15.peg.315

13. ketol-acid reductoisomerase (2-Acetolactate), EC 1.1.1.86
   (S)-2-Aceto-2-hydroxybutanoate + H+ + NADPH <-> (R)-2,3-Dihydroxy-3-methylpentanoate + NADP+  (cytoplasm)
   Genes: 537970.9.315.peg

14. Dihydroxy-acid dehydratase (2,3-dihydroxy-3-methylpentanoate), EC 4.2.1.9
   (R)-2,3-Dihydroxy-3-methylpentanoate -> 3-methyl-2-oxopentanoate + H2O  (cytoplasm)
   Genes: 537970.9.265.peg

15. pyruvatethiamin diphosphate acetaldehydetransferase, EC 2.2.1.6
   H+ + Pyruvate + Thiamine diphosphate -> CO2 + Hydroxy ethyl Thiamin diphosphate  (cytoplasm)
   Genes: 537970.15.peg.188 and 537970.15.peg.189

16. 2-Acetolactate pyruvate-lyase (carboxylating), EC 2.2.1.6
   (S)-2-Acetolactate + Thiamine diphosphate <-> Hydroxy ethyl Thiamin diphosphate + Pyruvate  (cytoplasm)
   Genes: 537970.9.188_7.peg or 537970.9.189_6.peg

17. 3-isopropylmalate dehydrogenase (EC 1.1.1.85)
   3-Carboxy-2-hydroxy-4-methylpentanoate + NAD+ <-> 3-Carboxy-4-methyl-2-oxopentanoate + H+ + NADH  (cytoplasm)
   Genes: 537970.9.82.peg

18. 2-Oxo-4-methyl-3-carboxypentanoate decarboxylation, EC 1.1.1.85
   3-Carboxy-4-methyl-2-oxopentanoate + H+ -> 4-methyl-2-oxopentanoate + CO2  (cytoplasm)

19. 3-isopropylmalate dehydratase, EC 4.2.1.33
   3-Carboxy-2-hydroxy-4-methylpentanoate <-> 2-Isopropylmaleate + H2O  (cytoplasm)
   Genes: 537970.9.598_15.peg or 537970.9.81_16.peg

20. 2-isopropylmalate hydratase, EC 4.2.1.33
   2-Isopropylmaleate + H2O <-> 3-Carboxy-3-hydroxy-4-methylpentanoate  (cytoplasm)
   Genes: 537970.9.598_15.peg or 537970.9.81_16.peg

21. ketol-acid reductoisomerase (2,3-dihydroxy-3-methylbutanoate), EC 1.1.1.86
   (R)-2,3-Dihydroxy-3-methylbutanoate + NADP+ <-> (S)-2-Acetolactate + H+ + NADPH  (cytoplasm)
   Genes: 537970.9.315.peg

22. (S)-2-Acetolactate isomerase, EC 5.4.99.3, 1.1.1.86
   (S)-2-Acetolactate <-> 2-Oxo-3-hydroxyisovalerate  (cytoplasm)
   Genes: 537970.9.315.peg

23. ketol-acid reductoisomerase (2,3-dihydroxy-3-methylbutanoate), EC 1.1.1.86
   (R)-2,3-Dihydroxy-3-methylbutanoate + NADP+ <-> 2-Oxo-3-hydroxyisovalerate + H+ + NADPH  (cytoplasm)
   Genes: 537970.9.315.peg

Subsystem: Valine, leucine, and isoleucine metabolism